L-lysine biosynthesis via AAA pathway in Neurospora crassa OR74A

Class: Amino-acid biosynthesis. Proteins placed by automatic annotation (unreviewed entries).

Sub-pathway: L-alpha-aminoadipate from 2-oxoglutarate
Step 1 of 5: homocitrate synthase (EC 2.3.3.14). Genes: lys-5 (NCU05526, V5IKX8)
  acetyl-CoA + 2-oxoglutarate + H2O = (2R)-homocitrate + CoA + H(+) [RHEA:12929]

Sub-pathway: L-lysine from L-alpha-aminoadipate (fungal route)
Step 1 of 3: L-2-aminoadipate reductase (EC 1.2.1.95); L-aminoadipate-semialdehyde dehydrogenase (EC 1.2.1.31). Genes: lys-3 (NCU03010, Q1K933)
  (S)-2-amino-6-oxohexanoate + AMP + diphosphate + NADP(+) = L-2-aminoadipate + NADPH + ATP + H(+) [RHEA:46936]
  (S)-2-amino-6-oxohexanoate + NADP(+) + H2O = L-2-aminoadipate + NADPH + 2 H(+) [RHEA:12304]
  (S)-2-amino-6-oxohexanoate + NAD(+) + H2O = L-2-aminoadipate + NADH + 2 H(+) [RHEA:12308]
